Starch and sucrose metabolism - Clostridium cf. saccharolyticum K10
KEGG pathway cso00500
Organism: Clostridium cf. saccharolyticum K10 (Prokaryotes > Bacteria > Clostridia > Lacrimispora)
Projected from a reference pathway through KEGG orthologs, so not all of it need apply to this organism.
Class: Metabolism > Carbohydrate metabolism

Glycogen biosynthesis, glucose-1P => glycogen/starch (module M00854, complete in this genome):
Step 1: D-Glucose 1-phosphate => UDP-glucose. Reaction R00289. No gene is listed for this step.
Step 2: UDP-glucose => Amylose. Reaction R00292. No gene is listed for this step.
Step 3: From the substrate of step 1: D-Glucose 1-phosphate => ADP-glucose. ATP + D-Glucose 1-phosphate <=> Diphosphate + ADP-glucose (R00948, EC 2.7.7.27). Catalysed by glucose-1-phosphate adenylyltransferase: CLS_00830.
Step 4: ADP-glucose => Amylose. ADP-glucose + Amylose <=> ADP + Amylose (R02421, EC 2.4.1.21). Catalysed by starch synthase: CLS_08370.
Step 5: Amylose <=> Starch (R02110, EC 2.4.1.18). Catalysed by 1,4-alpha-glucan branching enzyme: CLS_02350, CLS_10740.

Glycogen degradation, glycogen => glucose-6P (module M00855, partly present):
Step 1: Starch => D-Glucose 1-phosphate. Starch + Orthophosphate <=> Amylose + D-Glucose 1-phosphate (R02111, EC 2.4.1.1). Catalysed by glycogen phosphorylase: CLS_21050; 4-alpha-glucanotransferase: CLS_10330, CLS_11130.
Step 2: D-Glucose 1-phosphate <=> D-Glucose 6-phosphate (R08639, EC 5.4.2.2). Catalysed by phosphoglucomutase: CLS_36150.

Further reactions:
  D-Glucose 1-phosphate => CDP-glucose. CTP + D-Glucose 1-phosphate <=> Diphosphate + CDP-glucose (R00956, EC 2.7.7.33). Catalysed by glucose-1-phosphate cytidylyltransferase: CLS_35580.
  D-Glucose => D-Glucose 6-phosphate. ATP + D-Glucose <=> ADP + D-Glucose 6-phosphate (R00299, EC 2.7.1.2). Catalysed by glucokinase: CLS_00300, CLS_19690.
  D-Glucose 6-phosphate <=> D-Fructose 6-phosphate (R00771, EC 5.3.1.9). Catalysed by glucose-6-phosphate isomerase: CLS_00200.
  alpha,alpha'-Trehalose 6-phosphate => D-Glucose + D-Glucose 6-phosphate. H2O + alpha,alpha'-Trehalose 6-phosphate <=> D-Glucose + D-Glucose 6-phosphate (R00837, EC 3.2.1.93). Catalysed by trehalose-6-phosphate hydrolase: CLS_00570, CLS_03020.
  alpha,alpha-Trehalose => alpha,alpha'-Trehalose 6-phosphate. alpha,alpha-Trehalose + Protein N(pi)-phospho-L-histidine <=> alpha,alpha'-Trehalose 6-phosphate + Protein histidine (R02780, EC 2.7.1.201). Catalysed by trehalose PTS system EIIBC or EIIBCA component: CLS_00560.
  Cellobiose => 6-Phospho-beta-D-glucosyl-(1,4)-D-glucose. Protein N(pi)-phospho-L-histidine + Cellobiose <=> Protein histidine + 6-Phospho-beta-D-glucosyl-(1,4)-D-glucose (R11172, EC 2.7.1.205). Catalysed by cellobiose PTS system EIIA component: CLS_37120; cellobiose PTS system EIIB component: CLS_37130; cellobiose PTS system EIIC component: CLS_37140.
  6-Phospho-beta-D-glucosyl-(1,4)-D-glucose => D-Glucose 6-phosphate + D-Glucose. 6-Phospho-beta-D-glucosyl-(1,4)-D-glucose + H2O <=> D-Glucose + D-Glucose 6-phosphate (R00839, EC 3.2.1.86). Catalysed by 6-phospho-beta-glucosidase: CLS_12650.
  Maltose => Maltose 6'-phosphate. Protein N(pi)-phospho-L-histidine + Maltose <=> Protein histidine + Maltose 6'-phosphate (R04111, EC 2.7.1.208). Catalysed by maltose PTS system EIICB or EIICBA component: CLS_10310.
  Maltose 6'-phosphate => Maltose. Maltose 6'-phosphate + H2O <=> Maltose + Orthophosphate (R10486, EC 3.1.3.90). Catalysed by maltose 6'-phosphate phosphatase: CLS_10320.
  Maltose => D-Glucose + Amylose. Amylose + n D-Glucose <=> n Maltose (R05196, EC 2.4.1.25). Catalysed by 4-alpha-glucanotransferase: CLS_10330, CLS_11130.
  D-Fructose => D-Fructose 6-phosphate. ATP + D-Fructose <=> ADP + D-Fructose 6-phosphate (R00760, EC 2.7.1.4). Catalysed by fructokinase: CLS_19710.

Modules complete in this genome:
  Glycogen biosynthesis, glucose-1P => glycogen/starch (M00854)
